D-ribose 5-phosphate biosynthesis in Methanomethylovorans hollandica DSM 15978

Class: Carbohydrate biosynthesis. Proteins placed by automatic annotation (unreviewed entries).

Member: 3-hexulose-6-phosphate synthase (EC 4.1.2.43); 5,6,7,8-tetrahydromethanopterin hydro-lyase (EC 4.2.1.147). Genes: fae-hps (Metho_0261, L0KWT4)
  D-ribulose 5-phosphate + formaldehyde = D-arabino-hex-3-ulose 6-phosphate [RHEA:25201]
  5,6,7,8-tetrahydromethanopterin + formaldehyde = 5,10-methylenetetrahydromethanopterin + H2O [RHEA:24678]
